SIN3B: predicted functional interactions
Reactome functional interaction network. Organism: Homo sapiens.

SIN3B has a predicted functional interaction (classifier score) with ARID4A (0.98), ARID4B (0.96), BCL11A (0.94), BPTF (0.91), BRMS1 (0.98), BRMS1L (0.98), CBFA2T3 (0.94), CHD3 (0.89), CIC (0.93), COPS2 (0.91), FOXK1 (0.90), FOXK2 (0.96), GATAD1 (0.91), GATAD2B (0.95), HCFC1 (0.93), HDAC10 (0.90), HDAC4 (0.90), HDAC9 (0.89), HSPA1A (0.89), HSPA8 (0.89), IKZF1 (0.95), IKZF4 (0.93), ING1 (0.98), ING2 (0.98), KDM1A (0.92), KDM5A (0.95), MBD2 (0.95), MBD3 (0.97), MNT (0.94), MORF4L1 (0.99), MORF4L2 (0.93), MRGBP (0.96), MTA1 (0.96), MTA2 (0.96), MTA3 (0.89), MXI1 (0.96), NR1D2 (0.91), NSD2 (0.89), PBX1 (0.89), PHF12 (0.99), PHF21A (0.89), PRMT5 (0.92), RCOR1 (0.96), RFX5 (0.91), SAP130 (0.96), SAP30L (0.94), SMARCA1 (0.95), SMARCA2 (0.96), SMARCA4 (0.89), SMARCC2 (0.88), SOX2 (0.92), SUDS3 (0.99), TGIF2LX (0.89), ZBTB4 (0.91), ZBTB7A (0.89), ZNF131 (0.88).